# Cellular respiration > glycolysis > cytosolic glycolysis > triose-phosphate isomerase

Organism: Citrus clementina
Source: MapMan bin assignment (PLAZA 5.0)

Genes assigned to this bin (2):
- LOC18033924 (triosephosphate isomerase, cytosolic)
- LOC18044197 (triosephosphate isomerase, cytosolic)

Identifier: 2.1.1.3
Parent bin: Cellular respiration > glycolysis > cytosolic glycolysis
